Organism: Leptospira jelokensis. Proteins placed by automatic annotation (unreviewed entries).

Sub-pathway: GDP-L-fucose from GDP-alpha-D-mannose
Step 2 of 2: GDP-L-fucose synthase (EC 1.1.1.271). Genes: fcl (EHQ62_09325, A0A4Z1A006)
  GDP-beta-L-fucose + NADP(+) = GDP-4-dehydro-alpha-D-rhamnose + NADPH + H(+) [RHEA:18885]

Pathway: GDP-L-fucose biosynthesis via de novo pathway (nucleotide-sugar biosynthesis) in Leptospira jelokensis.
